External stimuli response > carbon dioxide > sensing and signalling > signal transducer kinase (CBC)
Sorghum bicolor, MapMan bin assignment (PLAZA 5.0)

Identifier: 26.2.1.4
Parent bin: External stimuli response > carbon dioxide > sensing and signalling

Genes assigned to this bin (2):
- LOC8054939 (serine/threonine-protein kinase STY8)
- LOC8083799 (serine/threonine-protein kinase STY8)
